Organism: Panicum hallii
Source: MapMan bin assignment (PLAZA 5.0)

Genes assigned to this bin (1):
- Pahal.9G542200

MapMan bin: Cell cycle organisation > organellar DNA replication > RNA primer removal > mitochondrial RNA exonuclease
Identifier: 13.5.6.2
Parent bin: Cell cycle organisation > organellar DNA replication > RNA primer removal
